Gluconeogenesis in Frankia torreyi

Class: Carbohydrate biosynthesis. Proteins placed by automatic annotation (unreviewed entries).

Member: phosphoenolpyruvate carboxykinase (GTP) (EC 4.1.1.32). Genes: pckG (FF36_03166, A0A0D8BES6), pckG (FF36_00627, A0A0D8BLN4)
  oxaloacetate + GTP = phosphoenolpyruvate + GDP + CO2 [RHEA:10388]
Member: fructose-bisphosphatase (EC 3.1.3.11). Genes: FF36_00652 (A0A0D8BLQ7)
  beta-D-fructose 1,6-bisphosphate + H2O = beta-D-fructose 6-phosphate + phosphate [RHEA:11064]
Member: pyruvate, water dikinase (EC 2.7.9.2). Genes: FF36_03180 (A0A0D8BDZ2)
  pyruvate + ATP + H2O = phosphoenolpyruvate + AMP + phosphate + 2 H(+) [RHEA:11364]
Member: glucose-6-phosphate isomerase (EC 5.3.1.9). Genes: pgi (FF36_02793, A0A0D8BFJ1)
  alpha-D-glucose 6-phosphate = beta-D-fructose 6-phosphate [RHEA:11816]
Member: triose-phosphate isomerase (EC 5.3.1.1). Genes: tpiA (FF36_02075, A0A0D8BHK2)
  D-glyceraldehyde 3-phosphate = dihydroxyacetone phosphate [RHEA:18585]
Member: pyruvate carboxylase (EC 6.4.1.1). Genes: FF36_03712 (A0A0D8BDB8)
  hydrogencarbonate + pyruvate + ATP = oxaloacetate + ADP + phosphate + H(+) [RHEA:20844]
